# Solute transport > carrier-mediated transport > DMT superfamily > NST-TPT group > nucleotide sugar transporter (UTR7)

Organism: Hordeum vulgare
Source: MapMan bin assignment (PLAZA 5.0)

Genes assigned to this bin (2):
- Horvu_MOREX_6H01G335100
- Horvu_MOREX_7H01G172900

Identifier: 24.2.1.1.8
Parent bin: Solute transport > carrier-mediated transport > DMT superfamily > NST-TPT group
